Organism: Lotus japonicus
Source: MapMan bin assignment (PLAZA 5.0)

Genes assigned to this bin (4):
Lj1g0027279, Lj4g0017450, Lj6g0026420, Lj6g0027107

MapMan bin: Multi-process regulation > RAM (Regulation of Ace2 and Morphogenesis) signalling > scaffold component (MO25)
Identifier: 27.12.4
Parent bin: Multi-process regulation > RAM (Regulation of Ace2 and Morphogenesis) signalling
